Pathway: Biotin metabolism - Lineus longissimus (bootlace worm)
KEGG pathway llon00780
Organism: Lineus longissimus (bootlace worm) (Eukaryotes > Animals > other Protostomes > Ribbon worms)
Genes are placed on KEGG's reference pathway by orthology. The organism may not use every step.
Class: Metabolism > Metabolism of cofactors and vitamins

[Reactions]
- Malonyl-[acp] methyl ester => 3-Ketoglutaryl-[acp] methyl ester. Malonyl-[acp] methyl ester + Malonyl-[acyl-carrier protein] <=> 3-Ketoglutaryl-[acp] methyl ester + CO2 + Acyl-carrier protein (R10115, EC 2.3.1.179). Catalysed by 3-oxoacyl-[acyl-carrier-protein] synthase II: 135483790.
- Glutaryl-[acp] methyl ester => 3-Ketopimeloyl-[acp] methyl ester. Glutaryl-[acp] methyl ester + Malonyl-[acyl-carrier protein] <=> 3-Ketopimeloyl-[acp] methyl ester + CO2 + Acyl-carrier protein (R10119, EC 2.3.1.179). Catalysed by 3-oxoacyl-[acyl-carrier-protein] synthase II: 135483790.
- Biotin => Biotinyl-5'-AMP. ATP + Biotin <=> Diphosphate + Biotinyl-5'-AMP (R01074, EC 6.3.4.10, 6.3.4.11, 6.3.4.15, 6.3.4.9). Catalysed by biotin---protein ligase: 135488253.
- Biotinyl-5'-AMP => Holo-[carboxylase]. Biotinyl-5'-AMP + Apo-[carboxylase] <=> AMP + Holo-[carboxylase] (R05145, EC 6.3.4.10, 6.3.4.11, 6.3.4.15, 6.3.4.9). Catalysed by biotin---protein ligase: 135488253.
